A KEGG organism pathway
Organism: Cavia porcellus (domestic guinea pig) (Eukaryotes > Animals > Mammals > Rodents)
Projected from a reference pathway through KEGG orthologs, so not all of it need apply to this organism.

Reaction sequence 1
(1) beta-D-Glucose 6-phosphate => D-Glucono-1,5-lactone 6-phosphate. beta-D-Glucose 6-phosphate + NADP+ <=> D-Glucono-1,5-lactone 6-phosphate + NADPH + H+ (R02736, EC 1.1.1.363, 1.1.1.49). Catalysed by glucose-6-phosphate 1-dehydrogenase: G6pd (100722769); hexose-6-phosphate dehydrogenase: H6pd (100729270). Alternatively: beta-D-Glucose 6-phosphate + NAD+ <=> D-Glucono-1,5-lactone 6-phosphate + NADH + H+ (R10907, EC 1.1.1.363). Catalysed by glucose-6-phosphate 1-dehydrogenase: G6pd.
(2) D-Glucono-1,5-lactone 6-phosphate => 6-Phospho-D-gluconate. D-Glucono-1,5-lactone 6-phosphate + H2O <=> 6-Phospho-D-gluconate (R02035, EC 3.1.1.31). Catalysed by 6-phosphogluconolactonase: Pgls (100734971); hexose-6-phosphate dehydrogenase: H6pd.
(3) 6-Phospho-D-gluconate => D-Ribulose 5-phosphate. 6-Phospho-D-gluconate + NADP+ <=> D-Ribulose 5-phosphate + CO2 + NADPH + H+ (R01528, EC 1.1.1.44). Catalysed by 6-phosphogluconate dehydrogenase: Pgd (101788565). Alternatively: 6-Phospho-D-gluconate + NAD+ <=> D-Ribulose 5-phosphate + CO2 + NADH + H+ (R10221, EC 1.1.1.343). Catalysed by 6-phosphogluconate dehydrogenase: Pgd.
(4) D-Ribulose 5-phosphate <=> D-Xylulose 5-phosphate (R01529, EC 5.1.3.1). Catalysed by ribulose-phosphate 3-epimerase: Rpe (100730209).
(5) From the product of step 3: D-Ribulose 5-phosphate <=> D-Ribose 5-phosphate. D-Ribose 5-phosphate <=> D-Ribulose 5-phosphate (R01056, EC 5.3.1.6). Catalysed by ribose 5-phosphate isomerase A: Rpia (100725568).
(6) D-Ribose 5-phosphate + D-Xylulose 5-phosphate <=> Sedoheptulose 7-phosphate + D-Glyceraldehyde 3-phosphate. Sedoheptulose 7-phosphate + D-Glyceraldehyde 3-phosphate <=> D-Ribose 5-phosphate + D-Xylulose 5-phosphate (R01641, EC 2.2.1.1). Catalysed by transketolase: Tktl2 (100722949), Tktl1 (100725793), Tkt (100726085).
(7) Sedoheptulose 7-phosphate + D-Glyceraldehyde 3-phosphate <=> D-Erythrose 4-phosphate + D-Fructose 6-phosphate (R08575, EC 2.2.1.2). Catalysed by transaldolase: Taldo1 (100718064).
(8) D-Erythrose 4-phosphate + D-Xylulose 5-phosphate <=> D-Fructose 6-phosphate + D-Glyceraldehyde 3-phosphate. D-Fructose 6-phosphate + D-Glyceraldehyde 3-phosphate <=> D-Erythrose 4-phosphate + D-Xylulose 5-phosphate (R01067, EC 2.2.1.1). Catalysed by transketolase: Tktl2, Tktl1, Tkt.
(9) D-Fructose 6-phosphate <=> alpha-D-Glucose 6-phosphate. alpha-D-Glucose 6-phosphate <=> D-Fructose 6-phosphate (R13199, EC 5.3.1.9). Catalysed by glucose-6-phosphate isomerase: Gpi (100719769).
(10) alpha-D-Glucose 6-phosphate <=> beta-D-Glucose 6-phosphate (R02739, EC 5.3.1.9). Catalysed by glucose-6-phosphate isomerase: Gpi.

Further reactions
  D-Fructose 6-phosphate => D-Fructose 1,6-bisphosphate. ATP + D-Fructose 6-phosphate <=> ADP + D-Fructose 1,6-bisphosphate (R00756, EC 2.7.1.11). Catalysed by 6-phosphofructokinase 1: Pfkl (100720033), Pfkp (100722738), Pfkm (100733625).
  D-Fructose 1,6-bisphosphate <=> D-Glyceraldehyde 3-phosphate. D-Fructose 1,6-bisphosphate <=> Glycerone phosphate + D-Glyceraldehyde 3-phosphate (R01068, EC 4.1.2.13). Catalysed by fructose-bisphosphate aldolase, class I: Aldob (100720708), Aldoc (100725840), Aldoa (100730400).
  D-Ribose 5-phosphate <=> 5-Phospho-alpha-D-ribose 1-diphosphate. ATP + D-Ribose 5-phosphate <=> AMP + 5-Phospho-alpha-D-ribose 1-diphosphate (R01049, EC 2.7.6.1). Catalysed by ribose-phosphate pyrophosphokinase: Prps2 (100713609), Prps1 (100725562), Prps1l1 (100735923).
  D-Fructose 1,6-bisphosphate => D-Fructose 6-phosphate. D-Fructose 1,6-bisphosphate + H2O <=> D-Fructose 6-phosphate + Orthophosphate (R00762, EC 3.1.3.11). Catalysed by fructose-1,6-bisphosphatase I: Fbp1 (100731650), Fbp2 (100732473).
  alpha-D-Glucose 6-phosphate <=> beta-D-Fructose 6-phosphate (R02740, EC 5.3.1.9). Catalysed by glucose-6-phosphate isomerase: Gpi.
  D-Gluconic acid => 6-Phospho-D-gluconate. ATP + D-Gluconic acid <=> ADP + 6-Phospho-D-gluconate (R01737, EC 2.7.1.12). Catalysed by gluconokinase: Idnk (100730213).
  D-Glycerate => 2-Phospho-D-glycerate. D-Glycerate + ATP <=> 2-Phospho-D-glycerate + ADP (R08572, EC 2.7.1.165). Catalysed by glycerate 2-kinase: Glyctk (100715727).
  D-Glucono-1,5-lactone => D-Gluconic acid. D-Glucono-1,5-lactone + H2O <=> D-Gluconic acid (R01519, EC 3.1.1.17). Catalysed by gluconolactonase: Rgn (100725528).
  D-Ribose <=> D-Ribose 5-phosphate. ATP + D-Ribose <=> ADP + D-Ribose 5-phosphate (R01051, EC 2.7.1.15). Catalysed by ribokinase: Rbks (100724308).
  alpha-D-Ribose 1-phosphate <=> D-Ribose 5-phosphate (R01057, EC 5.4.2.2, 5.4.2.7). Catalysed by phosphoglucomutase: Pgm1 (100721478); phosphoglucomutase / phosphopentomutase: Pgm2 (100731750).
  Sedoheptulose => Sedoheptulose 7-phosphate. ATP + Sedoheptulose <=> ADP + Sedoheptulose 7-phosphate (R01844, EC 2.7.1.14). Catalysed by sedoheptulokinase: Shpk (100731835).
  2-Deoxy-D-ribose 1-phosphate <=> 2-Deoxy-D-ribose 5-phosphate (R02749, EC 5.4.2.7). Catalysed by phosphoglucomutase / phosphopentomutase: Pgm2.
  2-Deoxy-D-ribose 5-phosphate <=> D-Glyceraldehyde 3-phosphate. 2-Deoxy-D-ribose 5-phosphate <=> D-Glyceraldehyde 3-phosphate + Acetaldehyde (R01066, EC 4.1.2.4). Catalysed by deoxyribose-phosphate aldolase: Dera (100715236).
  Deoxyribose <=> 2-Deoxy-D-ribose 5-phosphate. 2-Deoxy-D-ribose 5-phosphate + ADP <=> Deoxyribose + ATP (R02750, EC 2.7.1.15). Catalysed by ribokinase: Rbks.

This pathway is Pentose phosphate pathway - Cavia porcellus (domestic guinea pig).
KEGG pathway cpoc00030
Class: Metabolism > Carbohydrate metabolism

The pentose phosphate pathway is a process of glucose turnover that produces NADPH as reducing equivalents and pentoses as essential parts of nucleotides. There are two different phases in the pathway. One is irreversible oxidative phase in which glucose-6P is converted to ribulose-5P by oxidative decarboxylation, and NADPH is generated. The other is reversible non-oxidative phase in which phosphorylated sugars are interconverted to generate xylulose-5P, ribulose-5P, and ribose-5P. Phosphoribosyl pyrophosphate (PRPP) formed from ribose-5P is an activated compound used in the biosynthesis of histidine and purine/pyrimidine nucleotides. This pathway map also shows the Entner-Doudoroff pathway where 6-P-gluconate is dehydrated and then cleaved into pyruvate and glyceraldehyde-3P.

Modules complete in this genome
  Pentose phosphate pathway (Pentose phosphate cycle) (M00004)
  PRPP biosynthesis, ribose-5P => PRPP (M00005)
  Pentose phosphate pathway, oxidative phase, glucose-6P => ribulose-5P (M00006)
  Pentose phosphate pathway, non-oxidative phase, fructose-6P => ribose-5P (M00007)
